A KEGG organism pathway
Organism: Prevotella nigrescens (Prokaryotes > Bacteria > Bacteroidota > Prevotella)
Derived from the reference map by orthology, which does not show that the pathway is active here.
Only part of this genome's gene assignments is listed here.

[Reactions]
Hydroxymethylbilane => Uroporphyrinogen III. Hydroxymethylbilane <=> Uroporphyrinogen III + H2O (R03165, EC 4.2.1.75). Catalysed by uroporphyrinogen-III synthase: J5A59_03130.

This pathway is Porphyrin metabolism - Prevotella nigrescens.
KEGG pathway pni00860
Class: Metabolism > Metabolism of cofactors and vitamins
